Ligand: IL17C
Organism: Canis lupus familiaris

Receptors in cell-cell communication lists:
- IL17RA: listed by ConnectomeDB2025; inferred from the human pair; PMID 21993848
- IL17RE: listed by ConnectomeDB2025; inferred from the human pair; PMID 21993848